One subsystem of EMBL GEMs Aeromonas schubertii WL1483, a genome-scale metabolic model of Aeromonas schubertii WL1483: 3 reactions and 3 genes.
The model file names no subsystems; reactions are grouped by the subsystem or pathway that their identifiers have in BiGG, VMH, KEGG or MetaCyc, so a group may be only a fragment of its pathway.

1. Fatty acid  CoA ligase  hexadecanoate, EC 6.2.1.3
   ATP + CoA + Hexadecanoate (n-C16:0) → AMP + Palmitoyl-CoA (n-C16:0CoA) + Diphosphate  (cytosol)
   Genes: WP_050666476.1 or WP_060585444.1 or WP_060588099.1

2. Fatty acid  CoA ligase  hexadecenoate
   ATP + CoA + Hexadecenoate (n-C16:1) → AMP + Hexadecenoyl-CoA (n-C16:1CoA) + Diphosphate  (cytosol)
   Genes: WP_060585444.1 or WP_060588099.1

3. Fatty acid  CoA ligase  octadecenoate
   ATP + CoA + Octadecenoate (n-C18:1) → AMP + Octadecenoyl-CoA (n-C18:1CoA) + Diphosphate  (cytosol)
   Genes: WP_060585444.1 or WP_060588099.1

Subsystem: Fatty acid activation